One subsystem of 2725493.3 (emmamglass/ProbioticsAndWomensHealth), a genome-scale metabolic model of Brevundimonas huaxiensis: 28 reactions and 28 genes.
The model file names no subsystems; reactions are grouped by the subsystem or pathway that their identifiers have in BiGG, VMH, KEGG or MetaCyc, so a group may be only a fragment of its pathway.
Gene identifiers with a prefix, such as lvs:LOKVESSMR4R_03619, appear to be sequence matches in KEGG and can belong to other species.

reaction | equation | compartment | EC | gene rule | PMID
Magnesium-protoporphyrin IX chelatase | ATP + Mg + Protoporphyrin + H2O <-> ADP + Phosphate + 3 H+ + Mg-protoporphyrin IX | cytosol | 6.6.1.1 | lvs:LOKVESSMR4R_03619 or pfg:AB870_05610 | -
S-Adenosyl-L-Methionine:Cobalt-Precorrin-5B (C1)-Methyltransferase | S-Adenosyl-L-methionine + Cobalt-precorrin 5B <-> S-Adenosyl-homocysteine + Cobalt-precorrin 6 + H+ | cytosol | 2.1.1.195 | fpra:CG447_11805 or pth:PTH_0951 | -
Precorrin 5 <=> Precorrin 6X | Precorrin 5 + H2O + S-Adenosyl-L-methionine <-> Precorrin 6A + S-Adenosyl-homocysteine + Acetate + 2 H+ | cytosol | 2.1.1.152 | mbry:B1812_16085 | -
Uroporphyrinogen Methyltransferase | 2 S-Adenosyl-L-methionine + UroporphyrinogenIII <-> 2 S-Adenosyl-homocysteine + H+ + Precorrin 2 | cytosol | 2.1.1.107 | tpr:Tpau_1703 or brev:E7T10_06120 | -
S-Adenosyl-L-methionine:uroporphyrin-III C-methyltransferase | Precorrin 2 + NAD <-> NADH + 2 H+ + Sirohydrochlorin | cytosol | 1.3.1.76 | tpr:Tpau_1703 or brev:E7T10_06120 | -
Anaerobic Cobalt Chelatase | Co2+ + Sirohydrochlorin <-> Cobalt-precorrin 2 + 2 H+ | cytosol | 4.99.1.3 | kal:KALB_1452 | -
Sirohydrochlorin Ferrochelatase | Sirohydrochlorin + Fe2+ <-> Siroheme + 2 H+ | cytosol | 4.99.1.4 | tpr:Tpau_1703 or brev:E7T10_06120 | -
(S)-4-Amino-5-oxopentanoate 4,5-aminomutase | L-Glutamate1-semialdehyde <-> 5-Aminolevulinate | cytosol | 5.4.3.8 | kal:KALB_8419 or nfa:NFA_14400 | -
5-Aminolevulinate hydro-lyase(adding 5-aminolevulinate and | 2 5-Aminolevulinate -> Porphobilinogen + 2 H2O + H+ | cytosol | 4.2.1.24 | brev:E7T10_09460 | -
(4-[2-carboxyethyl]-3-[carboxymethyl]pyrrol-2-yl)methyltransferase (hydrolysing) | H2O + 4 Porphobilinogen -> 4 NH3 + Hydroxymethylbilane | cytosol | 2.5.1.61, 4.3.1.8 | brg:A4249_15445 | -
Hydroxymethylbilane hydro-lyase(cyclizing) | Hydroxymethylbilane <-> UroporphyrinogenIII + H2O | cytosol | 4.2.1.75 | brev:E7T10_15570 | -
Uroporphyrinogen Iii Decarboxylase | 4 H+ + UroporphyrinogenIII -> CoproporphyrinogenIII + 4 CO2 | cytosol | 4.1.1.37 | bvc:CEP68_08455 | -
Coproporphyrinogen-Iii:S-Adenosyl-L-Methionine Oxidoreductase(Decarboxylating) | 2 S-Adenosyl-L-methionine + CoproporphyrinogenIII <-> ProtoporphyrinogenIX + 2 5'-Deoxyadenosine + 2 CO2 + 2 L-Methionine | cytosol | 1.3.98.3, 1.3.99.22 | bvc:CEP68_03050 or sti:Sthe_2394 | -
Coproporphyrinogen Iii Oxidase | O2 + 2 H+ + CoproporphyrinogenIII -> 2 H2O + 2 CO2 + ProtoporphyrinogenIX | cytosol | 1.3.3.3 | brev:E7T10_12725 | -
Ferroxidase, Iron Ii:Oxygen Oxidoreductase | 4 Fe2+ + O2 + 4 H+ <-> 4 fe3 + 2 H2O | cytosol | 1.16.3.1 | dvn:HQ394_11640 or brev:E7T10_06965 | -
RXN-5285 | Divinylprotochlorophyllide + NADPH + H+ <-> Divinyl chlorophyllide a + NADP | cytosol | 1.3.1.33 | cgc:Cyagr_2400 | -
Chlorophyllide-a:NADP+ 7,8-oxidoreductase | Chlorophyllide + NADP <-> Protochlorophyllide + NADPH + H+ | cytosol | 1.3.1.33 | cgc:Cyagr_2400 | -
ATP:cobinamide Cobeta-adenosyltransferase | Cobinamide + ATP <-> Adenosyl cobinamide + Triphosphate | cytosol | 2.5.1.17 | bvc:CEP68_08635 | -
ATP:cob(I)yrinic acid-a,c-diamide Cobeta-adenosyltransferase | Cob(I)yrinate diamide + ATP <-> Adenosyl cobyrinate diamide + Triphosphate | cytosol | 2.5.1.17 | bvc:CEP68_08635 | -
Atp:Cob(I)Alamin Co-Beta-Adenosyltransferase | Cbl + ATP <-> Calomide + Triphosphate | cytosol | 2.5.1.17 | bvc:CEP68_08635 | -
Hydrogenobyrinic-Acid-A,C-Diamide:Cobalt Cobalt-Ligase (Adp-Forming) | Hydrogenobyrinate diamide + H2O + ATP + Co2+ <-> Cob(II)yrinate diamide + ADP + Phosphate + 5 H+ | cytosol | 6.6.1.2 | brev:E7T10_10580 or brg:A4249_12280 | -
FCLT | Protoporphyrin + Fe2+ <-> Heme + 2 H+ | cytosol | 4.99.1.1 | brg:A4249_13685 | -
Heme O Biosynthesis | Heme + H2O + Farnesyldiphosphate <-> hemeO + PPi + H+ | cytosol | 2.5.1.- | brev:E7T10_14525 | -
RXN-10642 | UroporphyrinogenI + 4 H+ -> CoproporphyrinogenI + 4 CO2 | cytosol | 4.1.1.37 | bvc:CEP68_08455 | -
CobT | Dimethylbenzimidazole + Nicotinate ribonucleotide <-> H+ + Niacin + alpha-Ribazole 5'-phosphate | cytosol | 2.4.2.21 | bpsa:BBU_1201 | -
alpha-ribazole 5-phosphate phosphatase | alpha-Ribazole 5'-phosphate + H2O -> alpha-Ribazole + Phosphate | cytosol | 3.1.3.73 | kre:GWK63_00375 | -
precorrin-8X methylmutase | Cobalt-precorrin 8 <-> Cobyrinate + H+ | cytosol | 5.4.1.2, 5.4.99.60 | dex:HWD60_13375 | -
Precorrin 8X 11,12-methylmutase | Precorrin 8 + 3 H+ <-> Hydrogenobyrinate | cytosol | 5.4.1.2, 5.4.99.61 | dex:HWD60_13375 | -

Genes: lvs:LOKVESSMR4R_03619, pfg:AB870_05610, fpra:CG447_11805, pth:PTH_0951, mbry:B1812_16085, kal:KALB_8419, nfa:NFA_14400, dvn:HQ394_11640, brev:E7T10_06965, brev:E7T10_15570, kal:KALB_1452, brev:E7T10_14525, cgc:Cyagr_2400, bvc:CEP68_08635, tpr:Tpau_1703, brev:E7T10_06120, brev:E7T10_10580, brg:A4249_12280, brg:A4249_13685, kre:GWK63_00375, brev:E7T10_09460, brg:A4249_15445, bvc:CEP68_08455, bvc:CEP68_03050, sti:Sthe_2394, bpsa:BBU_1201, dex:HWD60_13375, brev:E7T10_12725

Subsystem: Porphyrin and chlorophyll metabolism